MapMan bin: RNA processing > pre-mRNA splicing > U12-type-intron-specific minor spliceosome > U11/U12 small nuclear ribonucleoprotein particle (snRNP) > RNA chaperone (U11/U12-31K)
Species: Cenchrus purpureus
Database: MapMan bin assignment (PLAZA 5.0)
Identifier: 16.2.4.2.3
Parent bin: RNA processing > pre-mRNA splicing > U12-type-intron-specific minor spliceosome > U11/U12 small nuclear ribonucleoprotein particle (snRNP)

Genes assigned to this bin (1):
- GWHGAORA013529
